Organism: Martinezella jaguaris. Proteins placed by automatic annotation (unreviewed entries).

Sub-pathway: 7,8-dihydroneopterin triphosphate from GTP
Step 1 of 1: GTP cyclohydrolase I (EC 3.5.4.16). Genes: folE (CCGE525_10740, A0A387FUW1)
  GTP + H2O = 7,8-dihydroneopterin 3'-triphosphate + formate + H(+) [RHEA:17473]

Pathway: 7,8-dihydroneopterin triphosphate biosynthesis (cofactor biosynthesis) in Martinezella jaguaris.
